# Peptidoglycan biosynthesis - Flagellimonas ulvae
KEGG pathway fue00550
Organism: Flagellimonas ulvae (Prokaryotes > Bacteria > Bacteroidota > Flagellimonas)
Genes are placed on KEGG's reference pathway by orthology. The organism may not use every step.
Only part of this genome's gene assignments is listed here.
Class: Metabolism > Glycan biosynthesis and metabolism

Reactions
UDP-N-acetyl-alpha-D-glucosamine => UDP-N-acetyl-3-(1-carboxyvinyl)-D-glucosamine. Phosphoenolpyruvate + UDP-N-acetyl-alpha-D-glucosamine <=> UDP-N-acetyl-3-(1-carboxyvinyl)-D-glucosamine + Orthophosphate (R00660, EC 2.5.1.7). Catalysed by UDP-N-acetylglucosamine 1-carboxyvinyltransferase: murA (ACOKFD_01975).
